Vitamin B12 metabolism in Photobacterium phosphoreum
Subsystem of Photobacterium_phosphoreum_S48_bc43_testmultiplegenomes (TheMEMOLab/SalmonMicrobialGenomeAtlas_SMGA), a genome-scale metabolic model of Photobacterium phosphoreum. It holds 17 reactions and 11 genes.

1. Cobinamide adenyltransferase (CBIAT), EC 2.5.1.17
   ATP + Cobinamide + H+ <-> Adenosyl cobinamide + triphosphate(5-)  (cytosol)
   Genes: Photobacterium_phosphoreum_S48_bc43__testmultiplegenomes.RAST.CDS.167 or Photobacterium_phosphoreum_S48_bc43__testmultiplegenomes.RAST.CDS.2433

2. Adenosyl cobinamide kinase (ADOCBIK), EC 2.7.1.156
   Adenosyl cobinamide + ATP -> Adenosyl cobinamide phosphate + ADP + H+  (cytosol)
   Genes: Photobacterium_phosphoreum_S48_bc43__testmultiplegenomes.RAST.CDS.1431

3. Adenosyl cobinamide phosphate guanyltransferase (ACBIPGT), EC 2.7.7.62
   Adenosyl cobinamide phosphate + GTP + H+ -> Adenosine-GDP-cobinamide + Diphosphate  (cytosol)

4. Adenosylcobalamin 5-phosphate synthase (ADOCBLS), EC 2.7.8.26
   Adenosine-GDP-cobinamide + N1-(alpha-D-ribosyl)-5,6-dimethylbenzimidazole -> Adenosylcobalamin + GMP + H+  (cytosol)

5. cob(I)alamin adenosyltransferase (CBLAT), EC 2.5.1.17
   ATP + Cob(I)alamin + H+ <-> Adenosylcobalamin + triphosphate(5-)  (cytosol)
   Genes: Photobacterium_phosphoreum_S48_bc43__testmultiplegenomes.RAST.CDS.167 or Photobacterium_phosphoreum_S48_bc43__testmultiplegenomes.RAST.CDS.2433

6. Adenosyl cobinamide kinase (GTP) (ADOCBIK2)
   Adenosyl cobinamide + GTP -> Adenosyl cobinamide phosphate + GDP + H+  (cytosol)
   Genes: Photobacterium_phosphoreum_S48_bc43__testmultiplegenomes.RAST.CDS.1431

7. Oxygen Independent coproporphyrinogen-III oxidase (CPPPGO2), EC 1.3.98.3, 1.3.99.22
   2 S-Adenosyl-L-methionine + Coproporphyrinogen III -> 2 CO2 + 2 5-Deoxyadenosine + 2 L-methionine + Protoporphyrinogen IX  (cytosol)
   Genes: Photobacterium_phosphoreum_S48_bc43__testmultiplegenomes.RAST.CDS.296

8. protoporphyrinogen oxidase (anaerobic) (PPPGO3), EC 1.3.3.4
   3 Fumarate + Protoporphyrinogen IX -> Protoporphyrin + 3 Succinate  (cytosol)
   Genes: Photobacterium_phosphoreum_S48_bc43__testmultiplegenomes.RAST.CDS.132

9. cob(I)yrinic acid a,c-diamide adenosyltransferase (CYRDAAT), EC 2.5.1.17
   ATP + Cob(I)yrinate a,c diamide + H+ -> Adenosyl cobyrinate diamide + triphosphate(5-)  (cytosol)
   Genes: Photobacterium_phosphoreum_S48_bc43__testmultiplegenomes.RAST.CDS.167 or Photobacterium_phosphoreum_S48_bc43__testmultiplegenomes.RAST.CDS.2433

10. adenosylcobyric acid synthase (glutamine-hydrolysing) (ADCYRS), EC 6.3.5.10
   Adenosyl cobyrinate diamide + 4 ATP + 4 L-glutamine + 4 H2O -> adenosyl-cobyric acid + 4 ADP + 4 L-glutamate + 4 H+ + 4 phosphate  (cytosol)
   Genes: Photobacterium_phosphoreum_S48_bc43__testmultiplegenomes.RAST.CDS.4545

11. adenosylcobinamide-phosphate synthase (ADCPS1), EC 6.3.1.10
   adenosyl-cobyric acid + 1-Aminopropan-2-ol + ATP -> Adenosyl cobinamide + ADP + H+ + phosphate  (cytosol)
   Genes: Photobacterium_phosphoreum_S48_bc43__testmultiplegenomes.RAST.CDS.651

12. adenosylcobinamide-phosphate synthase (ADCPS2), EC 6.3.1.10
   adenosyl-cobyric acid + D-1-Aminopropan-2-ol O-phosphate + ATP -> Adenosyl cobinamide phosphate + ADP + H+ + phosphate  (cytosol)
   Genes: Photobacterium_phosphoreum_S48_bc43__testmultiplegenomes.RAST.CDS.651

13. alpha-ribazole 5-phosphate phosphatase (RZ5PP), EC 3.1.3.73
   N1-(5-Phospho-alpha-D-ribosyl)-5,6-dimethylbenzimidazole + H2O -> phosphate + N1-(alpha-D-ribosyl)-5,6-dimethylbenzimidazole  (cytosol)

14. S adenosyl L methionine uroporphyrinogen III C methyltransferase (UPP3MT3)
   S-Adenosyl-L-methionine + Uroporphyrinogen III <-> S-Adenosyl-L-homocysteine + H+ + Precorrin 1  (cytosol)
   Genes: Photobacterium_phosphoreum_S48_bc43__testmultiplegenomes.RAST.CDS.475 or Photobacterium_phosphoreum_S48_bc43__testmultiplegenomes.RAST.CDS.2212 or Photobacterium_phosphoreum_S48_bc43__testmultiplegenomes.RAST.CDS.1139

15. S adenosyl L methionine precorrin 1 C methyltransferase (P1CM)
   S-Adenosyl-L-methionine + Precorrin 1 <-> S-Adenosyl-L-homocysteine + dihydrosirohydrochlorin  (cytosol)
   Genes: Photobacterium_phosphoreum_S48_bc43__testmultiplegenomes.RAST.CDS.1139 or Photobacterium_phosphoreum_S48_bc43__testmultiplegenomes.RAST.CDS.2212 or Photobacterium_phosphoreum_S48_bc43__testmultiplegenomes.RAST.CDS.475

16. sirohydrochlorin dehydrogenase (NAD) (SHCHD2), EC 1.3.1.76
   dihydrosirohydrochlorin + NAD+ -> H+ + NADH + sirohydrochlorin  (cytosol)
   Genes: Photobacterium_phosphoreum_S48_bc43__testmultiplegenomes.RAST.CDS.475 or Photobacterium_phosphoreum_S48_bc43__testmultiplegenomes.RAST.CDS.4363

17. sirohydrochlorin ferrochelatase (SHCHF), EC 4.99.1.4
   Fe2+ + sirohydrochlorin -> 3 H+ + Siroheme  (cytosol)
   Genes: Photobacterium_phosphoreum_S48_bc43__testmultiplegenomes.RAST.CDS.4363 or Photobacterium_phosphoreum_S48_bc43__testmultiplegenomes.RAST.CDS.475

Genes: Photobacterium_phosphoreum_S48_bc43__testmultiplegenomes.RAST.CDS.651, Photobacterium_phosphoreum_S48_bc43__testmultiplegenomes.RAST.CDS.4545, Photobacterium_phosphoreum_S48_bc43__testmultiplegenomes.RAST.CDS.1431, Photobacterium_phosphoreum_S48_bc43__testmultiplegenomes.RAST.CDS.167, Photobacterium_phosphoreum_S48_bc43__testmultiplegenomes.RAST.CDS.2433, Photobacterium_phosphoreum_S48_bc43__testmultiplegenomes.RAST.CDS.296, Photobacterium_phosphoreum_S48_bc43__testmultiplegenomes.RAST.CDS.1139, Photobacterium_phosphoreum_S48_bc43__testmultiplegenomes.RAST.CDS.2212, Photobacterium_phosphoreum_S48_bc43__testmultiplegenomes.RAST.CDS.475, Photobacterium_phosphoreum_S48_bc43__testmultiplegenomes.RAST.CDS.132, Photobacterium_phosphoreum_S48_bc43__testmultiplegenomes.RAST.CDS.4363